Organism: Trochodendron aralioides
Source: MapMan bin assignment (PLAZA 5.0)

Genes assigned to this bin (4):
TAR624G0593, TAR629G2510, TAR636G0478, TAR636G3102

MapMan bin: Protein homeostasis > proteolysis > metallopeptidase activities > FtsH endopeptidase activities > FtsH mitochondrial protease complexes > component FtsH4/11
Identifier: 19.4.5.8.1.1
Parent bin: Protein homeostasis > proteolysis > metallopeptidase activities > FtsH endopeptidase activities > FtsH mitochondrial protease complexes
